A KEGG organism pathway
Organism: Nitrogeniibacter mangrovi (Prokaryotes > Bacteria > Betaproteobacteria > Nitrogeniibacter)
Genes are placed on KEGG's reference pathway by orthology. The organism may not use every step.

## Reaction sequence 1 (genes listed for only part of it)
Step 1: UDP-N-acetyl-alpha-D-glucosamine => UDP-3-O-(3-hydroxytetradecanoyl)-N-acetylglucosamine. (3R)-3-Hydroxytetradecanoyl-[acyl-carrier protein] + UDP-N-acetyl-alpha-D-glucosamine <=> Acyl-carrier protein + UDP-3-O-(3-hydroxytetradecanoyl)-N-acetylglucosamine (R04567, EC 2.3.1.129). Catalysed by UDP-N-acetylglucosamine acyltransferase: lpxA (G3580_10425).
Step 2: UDP-3-O-(3-hydroxytetradecanoyl)-N-acetylglucosamine => UDP-3-O-(3-hydroxytetradecanoyl)-D-glucosamine. UDP-3-O-(3-hydroxytetradecanoyl)-N-acetylglucosamine + H2O <=> UDP-3-O-(3-hydroxytetradecanoyl)-D-glucosamine + Acetate (R04587, EC 3.5.1.108). Catalysed by UDP-3-O-[3-hydroxymyristoyl] N-acetylglucosamine deacetylase: G3580_04920.
Step 3: UDP-3-O-(3-hydroxytetradecanoyl)-D-glucosamine => UDP-2,3-bis(3-hydroxytetradecanoyl)glucosamine. UDP-3-O-(3-hydroxytetradecanoyl)-D-glucosamine + (3R)-3-Hydroxytetradecanoyl-[acyl-carrier protein] <=> UDP-2,3-bis(3-hydroxytetradecanoyl)glucosamine + Acyl-carrier protein (R04550, EC 2.3.1.191). Catalysed by UDP-3-O-[3-hydroxymyristoyl] glucosamine N-acyltransferase: lpxD (G3580_10435).
Step 4: UDP-2,3-bis(3-hydroxytetradecanoyl)glucosamine => Lipid X. UDP-2,3-bis(3-hydroxytetradecanoyl)glucosamine + H2O <=> UMP + Lipid X (R04549, EC 3.6.1.54). Catalysed by UDP-2,3-diacylglucosamine hydrolase: G3580_11340.
Step 5: UDP-2,3-bis(3-hydroxytetradecanoyl)glucosamine + Lipid X => Lipid A disaccharide. UDP-2,3-bis(3-hydroxytetradecanoyl)glucosamine + Lipid X <=> UDP + Lipid A disaccharide (R04606, EC 2.4.1.182). Catalysed by lipid-A-disaccharide synthase: lpxB (G3580_10420).
Step 6: Lipid A disaccharide => 2,3,2'3'-Tetrakis(3-hydroxytetradecanoyl)-D-glucosaminyl-1,6-beta-D-glucosamine 1,4'-bisphosphate. ATP + Lipid A disaccharide <=> ADP + 2,3,2'3'-Tetrakis(3-hydroxytetradecanoyl)-D-glucosaminyl-1,6-beta-D-glucosamine 1,4'-bisphosphate (R04657, EC 2.7.1.130). Catalysed by tetraacyldisaccharide 4'-kinase: G3580_11715.
Step 7: 2,3,2'3'-Tetrakis(3-hydroxytetradecanoyl)-D-glucosaminyl-1,6-beta-D-glucosamine 1,4'-bisphosphate => 3-Deoxy-D-manno-octulosonyl-lipid IV(A). 2,3,2'3'-Tetrakis(3-hydroxytetradecanoyl)-D-glucosaminyl-1,6-beta-D-glucosamine 1,4'-bisphosphate + CMP-3-deoxy-D-manno-octulosonate <=> 3-Deoxy-D-manno-octulosonyl-lipid IV(A) + CMP (R04658, EC 2.4.99.12). Catalysed by 3-deoxy-D-manno-octulosonic-acid transferase: G3580_04500.
Step 8: 3-Deoxy-D-manno-octulosonyl-lipid IV(A) => KDO2-lipid IVA. 3-Deoxy-D-manno-octulosonyl-lipid IV(A) + CMP-3-deoxy-D-manno-octulosonate <=> KDO2-lipid IVA + CMP (R05074, EC 2.4.99.13). Catalysed by 3-deoxy-D-manno-octulosonic-acid transferase: G3580_04500.
Step 9: KDO2-lipid IVA => Lauroyl-KDO2-lipid IV(A). Dodecanoyl-[acyl-carrier protein] + KDO2-lipid IVA <=> Lauroyl-KDO2-lipid IV(A) + Acyl-carrier protein (R05146, EC 2.3.1.241). Catalysed by Kdo2-lipid IVA lauroyltransferase/acyltransferase: G3580_02590, G3580_02595.
Step 10: Lauroyl-KDO2-lipid IV(A) => KDO2-lipid A. Reaction R05075. No gene is listed for this step.

## Further reactions
  D-Arabinose 5-phosphate => 3-Deoxy-D-manno-octulosonate 8-phosphate. 3-Deoxy-D-manno-octulosonate 8-phosphate + Orthophosphate <=> Phosphoenolpyruvate + D-Arabinose 5-phosphate + H2O (R03254, EC 2.5.1.55). Catalysed by 2-dehydro-3-deoxyphosphooctonate aldolase (KDO 8-P synthase): kdsA (G3580_09635).
  3-Deoxy-D-manno-octulosonate => CMP-3-deoxy-D-manno-octulosonate. CTP + 3-Deoxy-D-manno-octulosonate <=> Diphosphate + CMP-3-deoxy-D-manno-octulosonate (R03351, EC 2.7.7.38). Catalysed by 3-deoxy-manno-octulosonate cytidylyltransferase (CMP-KDO synthetase): G3580_04640, kdsB (G3580_11705).
  Sedoheptulose 7-phosphate <=> D-glycero-beta-D-manno-Heptose 7-phosphate (R05645, EC 5.3.1.28). Catalysed by D-sedoheptulose 7-phosphate isomerase: G3580_04810.
  D-glycero-beta-D-manno-Heptose 7-phosphate => D-glycero-beta-D-manno-Heptose 1,7-bisphosphate. ATP + D-glycero-beta-D-manno-Heptose 7-phosphate <=> ADP + D-glycero-beta-D-manno-Heptose 1,7-bisphosphate (R05646, EC 2.7.1.167). Catalysed by D-glycero-beta-D-manno-heptose-7-phosphate kinase: rfaE1 (G3580_06880).
  D-glycero-beta-D-manno-Heptose 1,7-bisphosphate => D-glycero-beta-D-manno-Heptose 1-phosphate. D-glycero-beta-D-manno-Heptose 1,7-bisphosphate + H2O <=> D-glycero-beta-D-manno-Heptose 1-phosphate + Orthophosphate (R05647, EC 3.1.3.82). Catalysed by D-glycero-D-manno-heptose 1,7-bisphosphate phosphatase: gmhB (G3580_14960).
  D-glycero-beta-D-manno-Heptose 1-phosphate => ADP-D-glycero-beta-D-manno-heptose. ATP + D-glycero-beta-D-manno-Heptose 1-phosphate <=> Diphosphate + ADP-D-glycero-beta-D-manno-heptose (R05644, EC 2.7.7.70). Catalysed by D-glycero-beta-D-manno-heptose 1-phosphate adenylyltransferase: G3580_05105.
  Sedoheptulose 7-phosphate <=> D-glycero-alpha-D-manno-Heptose 7-phosphate (R09769, EC 5.3.1.28). Catalysed by D-sedoheptulose 7-phosphate isomerase: G3580_04810.
  D-glycero-alpha-D-manno-Heptose 1,7-bisphosphate => D-glycero-alpha-D-manno-Heptose 1-phosphate. D-glycero-alpha-D-manno-Heptose 1,7-bisphosphate + H2O <=> D-glycero-alpha-D-manno-Heptose 1-phosphate + Orthophosphate (R09771, EC 3.1.3.83). Catalysed by D-glycero-D-manno-heptose 1,7-bisphosphate phosphatase: gmhB.
  Octadecanoyl-[acyl-carrier protein] + H. pylori KDO2-lipid IVA <=> Stearoyl-KDO2-lipid IVA + Acyl-carrier protein (R12193, EC 2.3.1.-). Catalysed by Kdo2-lipid IVA lauroyltransferase/acyltransferase: G3580_02590, G3580_02595.
  D-Arabinose 5-phosphate <=> D-Ribulose 5-phosphate (R01530, EC 5.3.1.13). Catalysed by arabinose-5-phosphate isomerase: G3580_14930.
  3-Deoxy-D-manno-octulosonyl-lipid IV(A) + CMP-3-deoxy-D-manno-octulosonate <=> Di[3-deoxy-D-manno-octulosonyl]-lipid IV(A) + CMP (R06285, EC 2.4.99.13). Catalysed by 3-deoxy-D-manno-octulosonic-acid transferase: G3580_04500.

## Other genes on the map
  G3580_02860: glycosyltransferase family 9 protein [K02841; EC 2.4.99.23]
  G3580_02865: O-antigen ligase family protein [K02847; EC 2.4.99.26]

Name of this pathway: Lipopolysaccharide biosynthesis - Nitrogeniibacter mangrovi
KEGG pathway azq00540
Class: Metabolism > Glycan biosynthesis and metabolism

Lipopolysaccharide (LPS) is the major component of the outer membrane of Gram-negative bacteria consisting of three domains: a hydrophobic anchor called lipid A, a non-repeating core oligosaccharide (OS) and a repetitive glycan polymer called O-antigen or O-polysaccharide (O-PS). The enzymes for the biosynthesis of lipid A are well conserved among Gram-negative bacterial species. The core OS connecting lipid A with O-antigen is divided into inner and outer parts. Five core types, K-12 and R1-R4, are identified in Escherichia coli, with the common inner part composed of Kdo (ketodeoxyoctulosonic acid) and Hep (heptose) residues and the outer part made of various sugar residues. O-antigen is the most variable part used for serotyping of pathogenic Escherichia coli, where about 170 types are known. All three domains are involved in toxicity, pathogenicity, antimicrobial resistance and other activities.
